Folate transport and metabolism - Algoriphagus halophilus
KEGG pathway ahap04981
Organism: Algoriphagus halophilus (Prokaryotes > Bacteria > Bacteroidota > Algoriphagus)
Genes are placed on KEGG's reference pathway by orthology. The organism may not use every step.
Only part of this genome's gene assignments is listed here.
Class: Organismal Systems > Digestive system

Genes
  glyA (V8V91_16995): glycine hydroxymethyltransferase [K00600; EC 2.1.2.1]
